Pathway: Terpenoid backbone biosynthesis - Brevibacillus sedimenti
KEGG pathway ased00900
Organism: Brevibacillus sedimenti (Prokaryotes > Bacteria > Bacilli > Brevibacillus)
The steps and any description are KEGG's general ones. This genome's genes are matched to them by orthology.
Class: Metabolism > Metabolism of terpenoids and polyketides

Terpenoids, also known as isoprenoids, are a large class of natural products consisting of isoprene (C5) units. There are two biosynthetic pathways, the mevalonate pathway and the non-mevalonate pathway or the MEP/DOXP pathway, for the terpenoid building blocks: isopentenyl diphosphate (IPP) and dimethylallyl diphosphate (DMAPP). The action of prenyltransferases then generates higher-order building blocks: geranyl diphosphate (GPP), farsenyl diphosphate (FPP), and geranylgeranyl diphosphate (GGPP), which are the precursors of monoterpenoids (C10), sesquiterpenoids (C15), and diterpenoids (C20), respectively. Condensation of these building blocks gives rise to the precursors of sterols (C30) and carotenoids (C40). The MEP/DOXP pathway is absent in higher animals and fungi, but in green plants the MEP/DOXP and mevalonate pathways co-exist in separate cellular compartments. The MEP/DOXP pathway, operating in the plastids, is responsible for the formation of essential oil monoterpenes and linalyl acetate, some sesquiterpenes, diterpenes, and carotenoids and phytol. The mevalonate pathway, operating in the cytosol, gives rise to triterpenes, sterols, and most sesquiterpenes.

[C10-C20 isoprenoid biosynthesis, bacteria (module M00364, complete in this genome)]
Step 1: Dimethylallyl diphosphate + Isopentenyl diphosphate => Geranyl diphosphate. Dimethylallyl diphosphate + Isopentenyl diphosphate <=> Diphosphate + Geranyl diphosphate (R01658, EC 2.5.1.1). Catalysed by geranylgeranyl diphosphate synthase, type II: IRT44_13770.
Step 2: Geranyl diphosphate + Isopentenyl diphosphate => trans,trans-Farnesyl diphosphate. Geranyl diphosphate + Isopentenyl diphosphate <=> Diphosphate + trans,trans-Farnesyl diphosphate (R02003, EC 2.5.1.10). Catalysed by geranylgeranyl diphosphate synthase, type II: IRT44_13770.
Step 3: trans,trans-Farnesyl diphosphate + Isopentenyl diphosphate => Geranylgeranyl diphosphate. trans,trans-Farnesyl diphosphate + Isopentenyl diphosphate <=> Diphosphate + Geranylgeranyl diphosphate (R02061, EC 2.5.1.29). Catalysed by geranylgeranyl diphosphate synthase, type II: IRT44_13770.

[C5 isoprenoid biosynthesis, non-mevalonate pathway (module M00096, partly present)]
Step 1: D-Glyceraldehyde 3-phosphate + Pyruvate <=> 1-Deoxy-D-xylulose 5-phosphate. Pyruvate + D-Glyceraldehyde 3-phosphate <=> 1-Deoxy-D-xylulose 5-phosphate + CO2 (R05636, EC 2.2.1.7). Catalysed by 1-deoxy-D-xylulose-5-phosphate synthase: IRT44_13775.
Step 2: 1-Deoxy-D-xylulose 5-phosphate => 2-C-Methyl-D-erythritol 4-phosphate. 2-C-Methyl-D-erythritol 4-phosphate + NADP+ <=> 1-Deoxy-D-xylulose 5-phosphate + NADPH + H+ (R05688, EC 1.1.1.267). Catalysed by 1-deoxy-D-xylulose-5-phosphate reductoisomerase: IRT44_16285.
Step 3: 2-C-Methyl-D-erythritol 4-phosphate => 4-(Cytidine 5'-diphospho)-2-C-methyl-D-erythritol. 2-C-Methyl-D-erythritol 4-phosphate + CTP <=> 4-(Cytidine 5'-diphospho)-2-C-methyl-D-erythritol + Diphosphate (R05633, EC 2.7.7.60). Catalysed by 2-C-methyl-D-erythritol 4-phosphate cytidylyltransferase: ispD (IRT44_06170).
Step 4: 4-(Cytidine 5'-diphospho)-2-C-methyl-D-erythritol => 2-Phospho-4-(cytidine 5'-diphospho)-2-C-methyl-D-erythritol. 4-(Cytidine 5'-diphospho)-2-C-methyl-D-erythritol + ATP <=> 2-Phospho-4-(cytidine 5'-diphospho)-2-C-methyl-D-erythritol + ADP (R05634, EC 2.7.1.148). Catalysed by 4-diphosphocytidyl-2-C-methyl-D-erythritol kinase: IRT44_05645.
Step 5: 2-Phospho-4-(cytidine 5'-diphospho)-2-C-methyl-D-erythritol => 2-C-Methyl-D-erythritol 2,4-cyclodiphosphate. 2-Phospho-4-(cytidine 5'-diphospho)-2-C-methyl-D-erythritol <=> 2-C-Methyl-D-erythritol 2,4-cyclodiphosphate + CMP (R05637, EC 4.6.1.12). Catalysed by 2-C-methyl-D-erythritol 2,4-cyclodiphosphate synthase: IRT44_06175.
Step 6: 2-C-Methyl-D-erythritol 2,4-cyclodiphosphate => 1-Hydroxy-2-methyl-2-butenyl 4-diphosphate. 2-C-Methyl-D-erythritol 2,4-cyclodiphosphate + 2 Reduced ferredoxin <=> 1-Hydroxy-2-methyl-2-butenyl 4-diphosphate + H2O + 2 Oxidized ferredoxin (R08689, EC 1.17.7.1). Catalysed by (E)-4-hydroxy-3-methylbut-2-enyl-diphosphate synthase: ispG (IRT44_16275). Alternatively: 1-Hydroxy-2-methyl-2-butenyl 4-diphosphate + H2O + Oxidized flavodoxin <=> 2-C-Methyl-D-erythritol 2,4-cyclodiphosphate + Reduced flavodoxin (R10859, EC 1.17.7.3). Catalysed by (E)-4-hydroxy-3-methylbut-2-enyl-diphosphate synthase: ispG.
Step 7: 1-Hydroxy-2-methyl-2-butenyl 4-diphosphate => Isopentenyl diphosphate. Reaction R05884. No gene is listed for this step.
Step 8: Isopentenyl diphosphate <=> Dimethylallyl diphosphate (R01123, EC 5.3.3.2). Catalysed by isopentenyl-diphosphate Delta-isomerase: IRT44_14265.

[Further reactions]
Acetyl-CoA <=> Acetoacetyl-CoA. 2 Acetyl-CoA <=> CoA + Acetoacetyl-CoA (R00238, EC 2.3.1.9). Catalysed by acetyl-CoA C-acetyltransferase: IRT44_04125, IRT44_04340, IRT44_10920.
trans-Anhydromevalonate 5-phosphate => Isopentenyl phosphate. trans-Anhydromevalonate 5-phosphate <=> Isopentenyl phosphate + CO2 (R12895, EC 4.1.1.126). Catalysed by flavin prenyltransferase: IRT44_14385.
trans,trans-Farnesyl diphosphate => di-trans,poly-cis-Undecaprenyl diphosphate. trans,trans-Farnesyl diphosphate + 8 Isopentenyl diphosphate <=> di-trans,poly-cis-Undecaprenyl diphosphate + 8 Diphosphate (R06447, EC 2.5.1.31). Catalysed by undecaprenyl diphosphate synthase: IRT44_16295.
trans,trans-Farnesyl diphosphate => all-trans-Heptaprenyl diphosphate. trans,trans-Farnesyl diphosphate + 4 Isopentenyl diphosphate <=> all-trans-Heptaprenyl diphosphate + 4 Diphosphate (R09247, EC 2.5.1.30). Catalysed by heptaprenyl diphosphate synthase component 1: IRT44_14370; heptaprenyl diphosphate synthase component 2: IRT44_14395.

[Compounds on the reference map, across all species]
Pyruvate; Acetyl-CoA; D-Glyceraldehyde 3-phosphate; Isopentenyl diphosphate; Dimethylallyl diphosphate; Acetoacetyl-CoA; Geranyl diphosphate; Geranylgeranyl diphosphate; (S)-3-Hydroxy-3-methylglutaryl-CoA; (R)-Mevalonate; trans,trans-Farnesyl diphosphate; (R)-5-Phosphomevalonate; (2E,6E)-Farnesol; (R)-5-Diphosphomevalonate; all-trans-Hexaprenyl diphosphate; cis-1,4-Polyisoprene; 2-trans,6-trans-Farnesal; all-trans-Nonaprenyl diphosphate; all-trans-Octaprenyl diphosphate; all-trans-Heptaprenyl diphosphate; Protein C-terminal S-farnesyl-L-cysteine; di-trans,poly-cis-Undecaprenyl diphosphate; Protein C-terminal S-farnesyl-L-cysteine methyl ester; Phytyl diphosphate; ditrans,polycis-Polyprenyl diphosphate; Polyprenol; 2-C-Methyl-D-erythritol 4-phosphate; 4-(Cytidine 5'-diphospho)-2-C-methyl-D-erythritol; 2-Phospho-4-(cytidine 5'-diphospho)-2-C-methyl-D-erythritol; 1-Deoxy-D-xylulose 5-phosphate; 2-C-Methyl-D-erythritol 2,4-cyclodiphosphate; 1-Hydroxy-2-methyl-2-butenyl 4-diphosphate; Isoprene; 2-cis,6-trans-Farnesyl diphosphate; all-trans-Decaprenyl diphosphate; trans,octacis-Decaprenyl diphosphate; Farnesylcysteine; 2-cis,6-cis-Farnesyl diphosphate; tritrans,heptacis-Undecaprenyl diphosphate; trans,polycis-Polyprenyl diphosphate; S-Farnesyl protein; trans,trans-Farnesyl phosphate; Isopentenyl phosphate; (R)-Mevalonate 3-phosphate; (R)-Mevalonate 3,5-bisphosphate; trans-Anhydromevalonate 5-phosphate

[Modules complete in this genome]
C10-C20 isoprenoid biosynthesis, bacteria (M00364)

[Related pathways]
Glycolysis / Gluconeogenesis; Ubiquinone and other terpenoid-quinone biosynthesis; Cysteine and methionine metabolism; Carotenoid biosynthesis
